ubiquinol-9 biosynthesis (prokaryotic) in Fragilariopsis cylindrus
Subsystem of 16bestgem Fragilariopsis cylindrus, a genome-scale metabolic model of Fragilariopsis cylindrus. It holds 3 reactions and 10 genes.

reaction | equation | compartment | EC | gene rule | PMID
3-demethylubiquinone-9 3-methyltransferase | S-adenosyl-L-methionine + 3-demethylubiquinol-9 -> H+ + ubiquinol-9 + S-adenosyl-L-homocysteine | cytosol | - | FRACYDRAFT_291503 | -
4-hydroxybenzoate polyprenyl transferase | all-trans-nonaprenyl diphosphate + 4-Hydroxybenzoate -> 4-hydroxy-3-nonaprenylbenzoate + diphosphate | cytosol | - | FRACYDRAFT_179175 | -
RXN-9242 | S-adenosyl-L-methionine + 2-methoxy-6-all trans-nonaprenyl-1,4-benzoquinol -> H+ + 6-methoxy-3-methyl-2-all-trans-nonaprenyl-1,4-benzoquinol + S-adenosyl-L-homocysteine | cytosol | - | (FRACYDRAFT_254467 and FRACYDRAFT_264773) or (FRACYDRAFT_194850) or (FRACYDRAFT_206510) or (FRACYDRAFT_218037 and FRACYDRAFT_269117) or (FRACYDRAFT_142880) or (FRACYDRAFT_200143) | -